Peptidoglycan recycling in Paucimonas lemoignei

Class: Cell wall biogenesis. Proteins placed by automatic annotation (unreviewed entries).

Member: anhydro-N-acetylmuramic acid kinase (EC 2.7.1.170). Genes: anmK (EDC30_11660, A0A4R3HPL7)
  1,6-anhydro-N-acetyl-beta-muramate + ATP + H2O = N-acetyl-D-muramate 6-phosphate + ADP + H(+) [RHEA:24952]
Member: UDP-N-acetylmuramate L-alanyl-gamma-D-glutamyl-meso-2,6-diaminoheptanedioate ligase (EC 6.3.2.45). Genes: mpl (EDC30_10596, A0A4R3HUH4)
  UDP-N-acetyl-alpha-D-muramate + L-alanyl-gamma-D-glutamyl-meso-2,6-diaminopimelate + ATP = UDP-N-acetyl-alpha-D-muramoyl-L-alanyl-gamma-D-glutamyl-meso-2,6-diaminopimelate + ADP + phosphate + H(+) [RHEA:29563]
Other members. Genes: nagZ (EDC30_11325, A0A4R3HQP9)
